Organism: Auxenochlorella protothecoides. Proteins placed by automatic annotation (unreviewed entries).

Sub-pathway: UDP from UMP (UMPK route)
Step 1 of 1: UMP kinase (EC 2.7.4.22). Genes: F751_1587 (A0A087SU07)
  UMP + ATP = UDP + ADP [RHEA:24400]

Sub-pathway: CTP from UDP
Step 2 of 2: CTP synthase (glutamine hydrolyzing) (EC 6.3.4.2). Genes: F751_4070 (A0A087ST52)
  UTP + L-glutamine + ATP + H2O = CTP + L-glutamate + ADP + phosphate + 2 H(+) [RHEA:26426]

Pathway: CTP biosynthesis via de novo pathway (pyrimidine metabolism) in Auxenochlorella protothecoides.
